Fatty acid beta-oxidation in Candidatus Contendobacter odensis Run_B_J11

Class: Lipid metabolism. Proteins placed by automatic annotation (unreviewed entries).

Member: 3-hydroxyacyl-CoA dehydrogenase (EC 1.1.1.35). Genes: BN874_1250002 (A0A7U7G7Y6)
  a (3S)-3-hydroxyacyl-CoA + NAD(+) = a 3-oxoacyl-CoA + NADH + H(+) [RHEA:22432]
Other members. Genes: BN874_830017 (A0A7U7J699)
